# Photosynthesis > photophosphorylation > chlororespiration > NADH dehydrogenase-like (NDH) complex > subcomplex A > NdhK component

Organism: Arabidopsis thaliana
Source: MapMan bin assignment (Mercator4 X4, Ensembl Plants 39)

Genes assigned to this bin (1):
- ndhK (NADH dehydrogenase subunit K)

Identifier: 1.1.8.1.2.4
Parent bin: Photosynthesis > photophosphorylation > chlororespiration > NADH dehydrogenase-like (NDH) complex > subcomplex A
